# Glycolysis / Gluconeogenesis - Nocardioides baekrokdamisoli
KEGG pathway nbe00010
Organism: Nocardioides baekrokdamisoli (Prokaryotes > Bacteria > Actinomycetota > Nocardioides)
The steps and any description are KEGG's general ones. This genome's genes are matched to them by orthology.
Only part of this genome's gene assignments is listed here.
Class: Metabolism > Carbohydrate metabolism

Glycolysis is the process of converting glucose into pyruvate and generating small amounts of ATP (energy) and NADH (reducing power). It is a central pathway that produces important precursor metabolites: six-carbon compounds of glucose-6P and fructose-6P and three-carbon compounds of glycerone-P, glyceraldehyde-3P, glycerate-3P, phosphoenolpyruvate, and pyruvate. Acetyl-CoA, another important precursor metabolite, is produced by oxidative decarboxylation of pyruvate. When the enzyme genes of this pathway are examined in completely sequenced genomes, the reaction steps of three-carbon compounds from glycerone-P to pyruvate form a conserved core module, which is found in almost all organisms and which sometimes contains operon structures in bacterial genomes. Gluconeogenesis is a synthesis pathway of glucose from noncarbohydrate precursors. It is essentially a reversal of glycolysis with minor variations of alternative paths.

Gluconeogenesis, oxaloacetate => fructose-6P (module M00003, complete in this genome)
(1) Oxaloacetate => Phosphoenolpyruvate. GTP + Oxaloacetate <=> GDP + Phosphoenolpyruvate + CO2 (R00431, EC 4.1.1.32). Catalysed by phosphoenolpyruvate carboxykinase (GTP): pckG (Back2_18620). Alternatively: ITP + Oxaloacetate <=> IDP + Phosphoenolpyruvate + CO2 (R00726, EC 4.1.1.32). Catalysed by phosphoenolpyruvate carboxykinase (GTP): pckG.
(2) Phosphoenolpyruvate <=> 2-Phospho-D-glycerate. 2-Phospho-D-glycerate <=> Phosphoenolpyruvate + H2O (R00658, EC 4.2.1.11). Catalysed by enolase 1/2/3: eno_1 (Back2_18410), eno_2 (Back2_22720).
(3) 2-Phospho-D-glycerate <=> 3-Phospho-D-glycerate (R01518, EC 5.4.2.11). Catalysed by 2,3-bisphosphoglycerate-dependent phosphoglycerate mutase: gpm_2 (Back2_13250); 2,3-bisphosphoglycerate-dependent phosphoglycerate mutase: gpmB (Back2_04840).
(4) 3-Phospho-D-glycerate <=> 3-Phospho-D-glyceroyl phosphate. ATP + 3-Phospho-D-glycerate <=> ADP + 3-Phospho-D-glyceroyl phosphate (R01512, EC 2.7.2.3). Catalysed by phosphoglycerate kinase: pgk (Back2_01520).
(5) 3-Phospho-D-glyceroyl phosphate <=> D-Glyceraldehyde 3-phosphate. D-Glyceraldehyde 3-phosphate + Orthophosphate + NAD+ <=> 3-Phospho-D-glyceroyl phosphate + NADH + H+ (R01061, EC 1.2.1.12). Catalysed by glyceraldehyde 3-phosphate dehydrogenase (phosphorylating): gapA (Back2_01510), Back2_22310.
(6) D-Glyceraldehyde 3-phosphate <=> Glycerone phosphate (R01015, EC 5.3.1.1). Catalysed by triosephosphate isomerase (TIM): tpiA (Back2_01530).
(7) Glycerone phosphate + D-Glyceraldehyde 3-phosphate <=> D-Fructose 1,6-bisphosphate. D-Fructose 1,6-bisphosphate <=> Glycerone phosphate + D-Glyceraldehyde 3-phosphate (R01068, EC 4.1.2.13). Catalysed by fructose-bisphosphate aldolase, class II: fbaA (Back2_15490).
(8) D-Fructose 1,6-bisphosphate => D-Fructose 6-phosphate. D-Fructose 1,6-bisphosphate + H2O <=> D-Fructose 6-phosphate + Orthophosphate (R00762, EC 3.1.3.11). Catalysed by fructose-1,6-bisphosphatase II: Back2_11220.

Pyruvate oxidation, pyruvate => acetyl-CoA (module M00307, complete in this genome)
(1) Pyruvate + Thiamin diphosphate => 2-(alpha-Hydroxyethyl)thiamine diphosphate. Pyruvate + Thiamin diphosphate <=> 2-(alpha-Hydroxyethyl)thiamine diphosphate + CO2 (R00014, EC 1.2.4.1). Catalysed by pyruvate dehydrogenase E1 component: pdhA_2 (Back2_21610).
(2) 2-(alpha-Hydroxyethyl)thiamine diphosphate + Enzyme N6-(lipoyl)lysine <=> [Dihydrolipoyllysine-residue acetyltransferase] S-acetyldihydrolipoyllysine + Thiamin diphosphate (R03270, EC 1.2.4.1). Catalysed by pyruvate dehydrogenase E1 component: pdhA_2.
(3) [Dihydrolipoyllysine-residue acetyltransferase] S-acetyldihydrolipoyllysine <=> Acetyl-CoA + Enzyme N6-(dihydrolipoyl)lysine. Acetyl-CoA + Enzyme N6-(dihydrolipoyl)lysine <=> CoA + [Dihydrolipoyllysine-residue acetyltransferase] S-acetyldihydrolipoyllysine (R02569, EC 2.3.1.12). Catalysed by pyruvate dehydrogenase E2 component (dihydrolipoyllysine-residue acetyltransferase): Back2_01090, aceF (Back2_21600).
  Alternative to steps 1-3: Pyruvate => Acetyl-CoA. Pyruvate + CoA + NAD+ <=> Acetyl-CoA + CO2 + NADH + H+ (R00209, EC 1.2.1.104). Catalysed by pyruvate dehydrogenase E1 component: pdhA_2; dihydrolipoyl dehydrogenase: lpdA (Back2_08950); pyruvate dehydrogenase E2 component (dihydrolipoyllysine-residue acetyltransferase): Back2_01090, aceF.
(4) Enzyme N6-(dihydrolipoyl)lysine <=> Enzyme N6-(lipoyl)lysine. Enzyme N6-(dihydrolipoyl)lysine + NAD+ <=> Enzyme N6-(lipoyl)lysine + NADH + H+ (R07618, EC 1.8.1.4). Catalysed by dihydrolipoyl dehydrogenase: lpdA.

Glycolysis (Embden-Meyerhof pathway), glucose => pyruvate (module M00001, partly present)
(1) alpha-D-Glucose => alpha-D-Glucose 6-phosphate. ATP + alpha-D-Glucose <=> ADP + alpha-D-Glucose 6-phosphate (R01786, EC 2.7.1.2). Catalysed by glucokinase: Back2_25860, Back2_25870.
(2) alpha-D-Glucose 6-phosphate <=> D-Fructose 6-phosphate (R13199, EC 5.3.1.9). Catalysed by glucose-6-phosphate isomerase: pgi (Back2_01600).
(3) D-Fructose 6-phosphate => D-Fructose 1,6-bisphosphate. Reaction R00756 or R05805.
(4) D-Fructose 1,6-bisphosphate <=> Glycerone phosphate + D-Glyceraldehyde 3-phosphate. Reaction R01068 (fbaA), as in step 7 of module M00003.
(5) Glycerone phosphate <=> D-Glyceraldehyde 3-phosphate. Reaction R01015 (tpiA), as in step 6 of module M00003.
(6) D-Glyceraldehyde 3-phosphate <=> 3-Phospho-D-glyceroyl phosphate. Reaction R01061 (gapA, Back2_22310), as in step 5 of module M00003.
(7) 3-Phospho-D-glyceroyl phosphate <=> 3-Phospho-D-glycerate. Reaction R01512 (pgk), as in step 4 of module M00003.
(8) 3-Phospho-D-glycerate <=> 2-Phospho-D-glycerate. Reaction R01518 (gpm_2, gpmB), as in step 3 of module M00003.
(9) 2-Phospho-D-glycerate <=> Phosphoenolpyruvate. Reaction R00658 (eno_1, eno_2), as in step 2 of module M00003.
(10) Phosphoenolpyruvate => Pyruvate. ATP + Pyruvate <=> ADP + Phosphoenolpyruvate (R00200, EC 2.7.1.40). Catalysed by pyruvate kinase: Back2_05340.

Further reactions
  alpha-D-Glucose <=> beta-D-Glucose (R01602, EC 5.1.3.3). Catalysed by aldose 1-epimerase: galM (Back2_26400).
  beta-D-Glucose => beta-D-Glucose 6-phosphate. ATP + beta-D-Glucose <=> ADP + beta-D-Glucose 6-phosphate (R01600, EC 2.7.1.2). Catalysed by glucokinase: Back2_25860, Back2_25870.
  alpha-D-Glucose 6-phosphate <=> beta-D-Glucose 6-phosphate (R02739, EC 5.3.1.9). Catalysed by glucose-6-phosphate isomerase: pgi.
  alpha-D-Glucose 6-phosphate <=> beta-D-Fructose 6-phosphate (R02740, EC 5.3.1.9). Catalysed by glucose-6-phosphate isomerase: pgi.
  Acetate => Acetyl-CoA. ATP + Acetate + CoA <=> AMP + Diphosphate + Acetyl-CoA (R00235, EC 6.2.1.1). Catalysed by acetyl-CoA synthetase: acsA (Back2_19810).

Modules complete in this genome
  Glycolysis, core module involving three-carbon compounds (M00002)
  Gluconeogenesis, oxaloacetate => fructose-6P (M00003)
  Pyruvate oxidation, pyruvate => acetyl-CoA (M00307)
